AGORA2 Prevotella amnii DNF00307: Plant polysaccharide degradation
Organism: Prevotella amnii DNF00307
3 reactions and 1 gene.
Reactions are grouped by the subsystem they have in other AGORA2 strains.

1. a-galactosidase (melibiose), EC 3.2.1.22
   H2O + Melibiose -> D-Galactose + D-glucose  (cytoplasm)
   Genes: HMPREF1860_RS03965
   MetaNetX MNXR93706

2. a-galactosidase (stachyose), EC 3.2.1.22
   H2O + Stachyose <-> D-Galactose + Raffinose  (cytoplasm)
   Genes: HMPREF1860_RS03965
   MetaNetX MNXR35877

3. Raffinose galactohydrolase, EC 3.2.1.22
   H2O + Raffinose -> D-Galactose + Sucrose  (cytoplasm)
   Genes: HMPREF1860_RS03965
   MetaNetX MNXR32322